L-arginine biosynthesis in Paenibacillus lutimineralis

Class: Amino-acid biosynthesis. Proteins placed by automatic annotation (unreviewed entries).

Sub-pathway: N(2)-acetyl-L-ornithine from L-glutamate
Step 1 of 4: amino-acid N-acetyltransferase (EC 2.3.1.1); glutamate N-acetyltransferase (EC 2.3.1.35). Genes: argJ (EI981_26155, A0A3Q9IC76)
  L-glutamate + acetyl-CoA = N-acetyl-L-glutamate + CoA + H(+) [RHEA:24292]
  N(2)-acetyl-L-ornithine + L-glutamate = N-acetyl-L-glutamate + L-ornithine [RHEA:15349]
Step 2 of 4: acetylglutamate kinase (EC 2.7.2.8). Genes: argB (EI981_26150, A0A3Q9IGM0)
  N-acetyl-L-glutamate + ATP = N-acetyl-L-glutamyl 5-phosphate + ADP [RHEA:14629]
Step 3 of 4: N-acetyl-gamma-glutamyl-phosphate reductase (EC 1.2.1.38). Genes: argC (EI981_26160, A0A3Q9IEX2)
  N-acetyl-L-glutamate 5-semialdehyde + phosphate + NADP(+) = N-acetyl-L-glutamyl 5-phosphate + NADPH + H(+) [RHEA:21588]
Step 4 of 4: acetylornithine transaminase (EC 2.6.1.11). Genes: argD (EI981_26145, A0A3S9V4R7), argD (EI981_15605, A0A3S9V6Y0)
  N(2)-acetyl-L-ornithine + 2-oxoglutarate = N-acetyl-L-glutamate 5-semialdehyde + L-glutamate [RHEA:18049]

Sub-pathway: carbamoyl phosphate from bicarbonate
Step 1 of 1: carbamoyl-phosphate synthase (glutamine-hydrolyzing) (EC 6.3.5.5). Genes: carA (EI981_08740, A0A3S9UW32)
  hydrogencarbonate + L-glutamine + 2 ATP + H2O = carbamoyl phosphate + L-glutamate + 2 ADP + phosphate + 2 H(+) [RHEA:18633]
  L-glutamine + H2O = L-glutamate + NH4(+) [RHEA:15889]
Step 1 of 1: carbamoyl-phosphate synthase (glutamine-hydrolyzing) (EC 6.3.5.5); carbamoyl-phosphate synthase (ammonia) (EC 6.3.4.16). Genes: carB (EI981_08745, A0A3S9UW34)
  hydrogencarbonate + L-glutamine + 2 ATP + H2O = carbamoyl phosphate + L-glutamate + 2 ADP + phosphate + 2 H(+) [RHEA:18633]
  hydrogencarbonate + NH4(+) + 2 ATP = carbamoyl phosphate + 2 ADP + phosphate + 2 H(+) [RHEA:18029]

Sub-pathway: L-arginine from L-ornithine and carbamoyl phosphate
Step 2 of 3: argininosuccinate synthase (EC 6.3.4.5). Genes: argG (EI981_26135, A0A3Q9IC58)
  L-citrulline + L-aspartate + ATP = 2-(N(omega)-L-arginino)succinate + AMP + diphosphate + H(+) [RHEA:10932]
Step 3 of 3: argininosuccinate lyase (EC 4.3.2.1). Genes: argH (EI981_26130, A0A3Q9IF03)
  2-(N(omega)-L-arginino)succinate = fumarate + L-arginine [RHEA:24020]

Not placed at a step:
Other members. Genes: argR (EI981_09925, A0A3Q9IAE5)
